Organism: Solanum lycopersicum
Source: TomatoCyc table of 20230103 (computationally predicted pathway/genome database)

Reaction steps:
1. GDP + a reduced thioredoxin => dGDP + an oxidized thioredoxin + H2O (EC 1.17.4.1)
   no enzyme is linked to this step in the database
2. ATP + dGDP => ADP + dGTP (EC 2.7.4.6)
   enzyme: nucleoside-diphosphate kinase, encoded by Solyc12g049370.2, Solyc09g055420.1, Solyc08g077300.3, Solyc08g008340.4, Solyc06g075470.3, Solyc06g071960.4, Solyc03g110960.3, Solyc01g089970.3

Genes (8): Solyc12g049370, Solyc09g055420, Solyc08g077300, Solyc08g008340, Solyc06g075470, Solyc06g071960, Solyc03g110960, NDK

This is the pathway guanosine deoxyribonucleotides de novo biosynthesis I

Identifier: PWY-7226
Pathway class: Guanosine Deoxyribonucleotide De Novo Biosynthesis
Part of: superpathway of purine nucleotides de novo biosynthesis I
Linked pathways: GDP -> guanosine ribonucleotides de novo biosynthesis
Evidence in the reference record: experimental

Summary (from the reference record of this pathway):
Once the ribonucleoside GDP is formed (see guanosine ribonucleotides de novo biosynthesis), it can be reduced to the deoxy form dGDP by the enzyme ribonucleoside diphosphate reductase. This enzyme can only accept ribonucleoside diphosphates, and are inacative with the mono- or triphosphate forms. dGDP is phosphorylated to the DNA precursor dGTP by the broad-substrate range nucleoside diphosphate kinase. This pathway is universal, and is found in archaea, bacteria, plants, fungi and animals.
